One subsystem of EMBL GEMs Marinobacterium rhizophilum DSM 18822, a genome-scale metabolic model of Marinobacterium rhizophilum DSM 18822: 9 reactions and 8 genes.
The model file names no subsystems; reactions are grouped by the subsystem or pathway that their identifiers have in BiGG, VMH, KEGG or MetaCyc, so a group may be only a fragment of its pathway.

- Allantoin + H2O => Allantoate + H+ in the cytosol. Allantoinase (EC 3.5.2.5), encoded by WP_020682641.1.
- Cyanate + 3 H+ + Bicarbonate => 2 CO2 + Ammonium in the cytosol. Cyanate aminohydrolase (EC 4.2.1.104), encoded by WP_020680521.1.
- CO2 + 5,10-Methylenetetrahydrofolate + NADH + Ammonium => Glycine + NAD+ + 5,6,7,8-Tetrahydrofolate in the cytosol. GLYCL 2 (EC 2.1.2.10), encoded by WP_020680012.1 or WP_020680789.1 or WP_020683382.1.
- Menaquinol 8 [cytosol] + Nitrate [periplasm] => Menaquinone 8 [cytosol] + H2O [periplasm] + Nitrite [periplasm]. Nitrate reductase (Menaquinol-8) (periplasm) (EC 1.7.99.4), no gene assigned.
- 3 Menaquinol 8 [cytosol] + 2 H+ [periplasm] + Nitrite [periplasm] => 3 Menaquinone 8 [cytosol] + 2 H2O [periplasm] + Ammonium [periplasm]. Nitrite Reductase (Menaquinole-8, periplasm), no gene assigned.
- NADH + 2 Nitric oxide + 2 O2 => H+ + NAD+ + 2 Nitrate in the cytosol. Nitric oxide dioxygenase (EC 1.14.12.17), encoded by WP_020682115.1.
- 2 H+ + Nitrate + 2 Reduced ferredoxin => H2O + Nitrite + 2 Oxidized ferredoxin in the cytosol. Ferredoxin-nitrate reductase (EC 1.7.7.2), encoded by WP_020683457.1.
- NADPH + 2 Nitric oxide + 2 O2 => H+ + NADP+ + 2 Nitrate in the cytosol. Nitric oxide dioxygenase (EC 1.14.12.17), encoded by WP_020682115.1.
- 2 H+ + H2O + (-)-Ureidoglycolate => CO2 + Glyoxylate + 2 Ammonium in the cytosol. Ureidoglycolate hydrolase (EC 3.5.3.19), encoded by WP_020682644.1.

Subsystem: Nitrogen metabolism